Citrate cycle (TCA cycle) in Solanum lycopersicum
Subsystem of Tomato (AsaLap/PlantGEMs), a genome-scale metabolic model of Solanum lycopersicum. It holds 15 reactions and 31 genes.

reaction | equation | compartment | EC | gene rule | PMID
R00342_c: malate dehydrogenase, cytosolic, putative | (S)-Malate_c + NAD+ ⇌ Oxaloacetate_c + NADH + H+_c | cytosol | 1.1.1.37 | Solyc09g090140.4.1 or Solyc01g090710.3.1 or Solyc07g062650.4.1 or Solyc12g014180.2.1 or Solyc02g063490.3.1 or Solyc01g106480.4.1 or Solyc03g115990.3.1 or Solyc09g091070.3.1 or Solyc02g063490.3.1 or Solyc01g106480.4.1 or Solyc07g062650.4.1 or Solyc12g014180.2.1 or Solyc03g115990.3.1 or Solyc09g091070.3.1 or Solyc07g062650.4.1 or Solyc12g014180.2.1 or Solyc01g106480.4.1 or Solyc02g063490.3.1 or Solyc09g091070.3.1 or Solyc03g115990.3.1 or Solyc09g091070.3.1 or Solyc12g014180.2.1 or Solyc02g063490.3.1 or Solyc07g062650.4.1 or Solyc01g106480.4.1 or Solyc01g106480.4.1 or Solyc02g063490.3.1 or Solyc07g062650.4.1 or Solyc12g014180.2.1 or Solyc03g115990.3.1 or Solyc09g091070.3.1 or Solyc09g090140.4.1 or Solyc01g090710.3.1 or Solyc01g090710.3.1 or Solyc09g090140.4.1 or Solyc03g071590.3.1 | -
R00341_c: phosphoenolpyruvate carboxykinase [ATP], putative / PEP carboxykinase, putative / PEPCK, putative | Oxaloacetate_c + ATP_c → ADP_c + Phosphoenolpyruvate_c + CO2_c | cytosol | 4.1.1.49 | Solyc04g076880.3.1 or Solyc12g088160.3.1 or Solyc04g076880.3.1 or Solyc12g088160.3.1 | -
R00342_m: malate dehydrogenase [NAD], mitochondrial | (S)-Malate_m + NAD+ ⇌ Oxaloacetate_m + NADH + H+_m | mitochondrion | 1.1.1.37 | Solyc09g090140.4.1 or Solyc01g090710.3.1 or Solyc07g062650.4.1 or Solyc12g014180.2.1 or Solyc02g063490.3.1 or Solyc01g106480.4.1 or Solyc03g115990.3.1 or Solyc09g091070.3.1 or Solyc02g063490.3.1 or Solyc01g106480.4.1 or Solyc07g062650.4.1 or Solyc12g014180.2.1 or Solyc03g115990.3.1 or Solyc09g091070.3.1 or Solyc07g062650.4.1 or Solyc12g014180.2.1 or Solyc01g106480.4.1 or Solyc02g063490.3.1 or Solyc09g091070.3.1 or Solyc03g115990.3.1 or Solyc09g091070.3.1 or Solyc12g014180.2.1 or Solyc02g063490.3.1 or Solyc07g062650.4.1 or Solyc01g106480.4.1 or Solyc01g106480.4.1 or Solyc02g063490.3.1 or Solyc07g062650.4.1 or Solyc12g014180.2.1 or Solyc03g115990.3.1 or Solyc09g091070.3.1 or Solyc09g090140.4.1 or Solyc01g090710.3.1 or Solyc01g090710.3.1 or Solyc09g090140.4.1 or Solyc03g071590.3.1 | -
R00342_x: malate dehydrogenase, glyoxysomal, putative | (S)-Malate_x + NAD+_x ⇌ Oxaloacetate_x + NADH_x + H+_x | compartment x | 1.1.1.37 | Solyc09g090140.4.1 or Solyc01g090710.3.1 or Solyc07g062650.4.1 or Solyc12g014180.2.1 or Solyc02g063490.3.1 or Solyc01g106480.4.1 or Solyc03g115990.3.1 or Solyc09g091070.3.1 or Solyc02g063490.3.1 or Solyc01g106480.4.1 or Solyc07g062650.4.1 or Solyc12g014180.2.1 or Solyc03g115990.3.1 or Solyc09g091070.3.1 or Solyc07g062650.4.1 or Solyc12g014180.2.1 or Solyc01g106480.4.1 or Solyc02g063490.3.1 or Solyc09g091070.3.1 or Solyc03g115990.3.1 or Solyc09g091070.3.1 or Solyc12g014180.2.1 or Solyc02g063490.3.1 or Solyc07g062650.4.1 or Solyc01g106480.4.1 or Solyc01g106480.4.1 or Solyc02g063490.3.1 or Solyc07g062650.4.1 or Solyc12g014180.2.1 or Solyc03g115990.3.1 or Solyc09g091070.3.1 or Solyc09g090140.4.1 or Solyc01g090710.3.1 or Solyc01g090710.3.1 or Solyc09g090140.4.1 or Solyc03g071590.3.1 | -
R00342_p: malate dehydrogenase [NAD], chloroplast (MDH) | (S)-Malate_p + NAD+ ⇌ Oxaloacetate_p + NADH + H+_p | compartment p | 1.1.1.37 | Solyc09g090140.4.1 or Solyc01g090710.3.1 or Solyc07g062650.4.1 or Solyc12g014180.2.1 or Solyc02g063490.3.1 or Solyc01g106480.4.1 or Solyc03g115990.3.1 or Solyc09g091070.3.1 or Solyc02g063490.3.1 or Solyc01g106480.4.1 or Solyc07g062650.4.1 or Solyc12g014180.2.1 or Solyc03g115990.3.1 or Solyc09g091070.3.1 or Solyc07g062650.4.1 or Solyc12g014180.2.1 or Solyc01g106480.4.1 or Solyc02g063490.3.1 or Solyc09g091070.3.1 or Solyc03g115990.3.1 or Solyc09g091070.3.1 or Solyc12g014180.2.1 or Solyc02g063490.3.1 or Solyc07g062650.4.1 or Solyc01g106480.4.1 or Solyc01g106480.4.1 or Solyc02g063490.3.1 or Solyc07g062650.4.1 or Solyc12g014180.2.1 or Solyc03g115990.3.1 or Solyc09g091070.3.1 or Solyc09g090140.4.1 or Solyc01g090710.3.1 or Solyc01g090710.3.1 or Solyc09g090140.4.1 or Solyc03g071590.3.1 | -
R00352_c: ATP-citrate synthase, putative / ATP-citrate (pro-S-)-lyase, putative / citrate cleavage enzyme, putative | ATP_c + Citrate_c + CoA_c → ADP_c + Orthophosphate_c + Acetyl-CoA + Oxaloacetate_c | cytosol | 2.3.3.8 | Solyc01g101040.3.1 or Solyc05g005160.3.1 or Solyc04g039670.3.1 or Solyc05g005160.3.1 or Solyc04g039670.3.1 or Solyc01g101040.3.1 or Solyc05g005160.3.1 or Solyc04g039670.3.1 or Solyc01g101040.3.1 or Solyc12g099260.2.1 or Solyc01g059880.3.1 or Solyc12g099260.2.1 or Solyc01g059880.3.1 | -
R01082_m: fumarate hydratase, putative / fumarase, putative | (S)-Malate_m ⇌ Fumarate + H2O_m | mitochondrion | 4.2.1.2 | Solyc09g075450.3.1 | -
R01324_m: aconitate hydratase, cytoplasmic, putative / citrate hydro-lyase/aconitase, putative | Citrate_m ⇌ Isocitrate | mitochondrion | 4.2.1.3 | Solyc12g005860.2.1 or Solyc07g052350.3.1 or Solyc07g052350.3.1 or Solyc12g005860.2.1 or Solyc07g052350.3.1 or Solyc12g005860.2.1 | -
R01324_c: aconitate hydratase, cytoplasmic / citrate hydro-lyase / aconitase (ACO) | Citrate_c ⇌ Isocitrate_c | cytosol | 4.2.1.3 | Solyc12g005860.2.1 or Solyc07g052350.3.1 or Solyc07g052350.3.1 or Solyc12g005860.2.1 or Solyc07g052350.3.1 or Solyc12g005860.2.1 | -
R01900_x: aconitate hydratase, cytoplasmic, putative / citrate hydro-lyase/aconitase, putative | cis-Aconitate + H2O_x ⇌ Isocitrate_x | compartment x | 4.2.1.3 | Solyc12g005860.2.1 or Solyc07g052350.3.1 or Solyc07g052350.3.1 or Solyc12g005860.2.1 or Solyc07g052350.3.1 or Solyc12g005860.2.1 | -
R02164_p: succinate dehydrogenase [ubiquinone] flavoprotein subunit, mitochondrial, putative / flavoprotein subunit of complex II, putative | Ubiquinone + Succinate ⇌ Ubiquinol + Fumarate | compartment p | 1.3.5.1 | Solyc02g085350.4.1 or Solyc02g093680.3.1 or Solyc02g092730.4.1 or Solyc04g055020.2.1 or Solyc04g055030.2.1 or Solyc02g093680.3.1 or Solyc04g055020.2.1 or Solyc04g055030.2.1 or Solyc02g085350.4.1 | -
R00621_m: 2-oxoglutarate dehydrogenase E1 component, putative / oxoglutarate decarboxylase, putative / alpha-ketoglutaric dehydrogenase, putative | Thiamin diphosphate_m + 2-Oxoglutarate_m → 3-Carboxy-1-hydroxypropyl-ThPP + CO2_m | mitochondrion | 1.2.4.2 | Solyc04g011350.3.1 or Solyc05g054640.4.1 or Solyc04g011350.3.1 or Solyc05g054640.4.1 | -
R03316N_m: 2-oxoglutarate dehydrogenase E1 component, putative / oxoglutarate decarboxylase, putative / alpha-ketoglutaric dehydrogenase, putative | Enzyme N6-(lipoyl)lysine + 3-Carboxy-1-hydroxypropyl-ThPP → [Dihydrolipoyllysine-residue succinyltransferase]S-succinyldihydrolipoyllysine + Thiamin diphosphate_m | mitochondrion | 1.2.4.2 | Solyc04g011350.3.1 or Solyc05g054640.4.1 or Solyc04g011350.3.1 or Solyc05g054640.4.1 | -
R02570N_m: 2-oxoacid dehydrogenase family protein | Succinyl-CoA + Enzyme N6-(dihydrolipoyl)lysine ⇌ [Dihydrolipoyllysine-residue succinyltransferase]S-succinyldihydrolipoyllysine + CoA_m | mitochondrion | 2.3.1.61 | Solyc12g005080.2.1 or Solyc07g064800.3.1 or Solyc12g005080.2.1 or Solyc07g064800.3.1 | -
R00405_m: succinyl-CoA synthetase | Succinate_m + ATP_m + CoA_m ⇌ ADP_m + Orthophosphate_m + Succinyl-CoA | mitochondrion | 6.2.1.5 | Solyc06g083790.3.1 or Solyc01g007910.3.1 or Solyc02g005350.3.1 | -